Organism: Telluria aromaticivorans. Proteins placed by automatic annotation (unreviewed entries).

Sub-pathway: N-formimidoyl-L-glutamate from L-histidine
Step 1 of 3: histidine ammonia-lyase (EC 4.3.1.3). Genes: hutH (HGB41_19935, A0A7Y2P1I6)
  L-histidine = trans-urocanate + NH4(+) [RHEA:21232]
Step 2 of 3: urocanate hydratase (EC 4.2.1.49). Genes: hutU (HGB41_19930, A0A7Y2P0T6)
  4-imidazolone-5-propanoate = trans-urocanate + H2O [RHEA:13101]
Step 3 of 3: imidazolonepropionase (EC 3.5.2.7). Genes: hutI (HGB41_19955, A0A7Y2K247)
  4-imidazolone-5-propanoate + H2O = N-formimidoyl-L-glutamate [RHEA:23660]

Pathway: L-histidine degradation into L-glutamate (amino-acid degradation) in Telluria aromaticivorans.
